A KEGG organism pathway
Organism: Rickettsia massiliae MTU5 (Prokaryotes > Bacteria > Alphaproteobacteria > Rickettsia)
The steps and any description are KEGG's general ones. This genome's genes are matched to them by orthology.

Reactions:
* cis-beta-D-Glucosyl-2-hydroxycinnamate => cis-2-Hydroxycinnamate. cis-beta-D-Glucosyl-2-hydroxycinnamate + H2O <=> cis-2-Hydroxycinnamate + D-Glucose (R04998, EC 3.2.1.21). Catalysed by beta-glucosidase: RMA_1121.

The pathway described above: Biosynthesis of various plant secondary metabolites - Rickettsia massiliae MTU5
KEGG pathway rms00999
Class: Metabolism > Biosynthesis of other secondary metabolites
